One subsystem of EMBL GEMs Pusillimonas noertemannii BS8, a genome-scale metabolic model of Pusillimonas noertemannii BS8: 3 reactions and 4 genes.
The model file names no subsystems; reactions are grouped by the subsystem or pathway that their identifiers have in BiGG, VMH, KEGG or MetaCyc, so a group may be only a fragment of its pathway.

1. Carboxyspermidine dehydrogenase, EC 1.5.1.43
   L-Aspartate 4-semialdehyde + H+ + NADPH + Putrescine -> H2O + NADP+ + Carboxyspermidine  (cytosol)
   Genes: WP_017522422.1

2. Carboxynorspermidine decarboxylase, EC 4.1.1.96
   H+ + Carboxyspermidine -> CO2 + Spermidine  (cytosol)
   Genes: WP_017522421.1

3. Ornithine transacetylase, EC 2.3.1.35
   N2-Acetyl-L-ornithine + L-Glutamate <-> N-Acetyl-L-glutamate + Ornithine  (cytosol)
   Genes: WP_017524154.1 or WP_017525701.1

Subsystem: Amino Acid Metabolism